# Biosynthesis of siderophore group nonribosomal peptides - Scandinavium goeteborgense
KEGG pathway sgoe01053
Organism: Scandinavium goeteborgense (Prokaryotes > Bacteria > Enterobacteria > Scandinavium)
The steps and any description are KEGG's general ones. This genome's genes are matched to them by orthology.
Class: Metabolism > Metabolism of terpenoids and polyketides

Reactions:
* Chorismate <=> Isochorismate (R01717, EC 5.4.4.2). Catalysed by isochorismate synthase: entC (A8O29_016600); menaquinone-specific isochorismate synthase: menF (A8O29_007155).
* Isochorismate => (2S,3S)-2,3-Dihydro-2,3-dihydroxybenzoate. Isochorismate + H2O <=> (2S,3S)-2,3-Dihydro-2,3-dihydroxybenzoate + Pyruvate (R03037, EC 3.3.2.1). Catalysed by bifunctional isochorismate lyase / aryl carrier protein: A8O29_016590.
* (2S,3S)-2,3-Dihydro-2,3-dihydroxybenzoate => 2,3-Dihydroxybenzoate. (2S,3S)-2,3-Dihydro-2,3-dihydroxybenzoate + NAD+ <=> 2,3-Dihydroxybenzoate + NADH + H+ (R01505, EC 1.3.1.28). Catalysed by 2,3-dihydro-2,3-dihydroxybenzoate dehydrogenase: dhbA (A8O29_016585).
* 2,3-Dihydroxybenzoate => Enterochelin. 6 ATP + 3 2,3-Dihydroxybenzoate + 3 L-Serine <=> Enterochelin + 6 AMP + 6 Diphosphate (R07644, EC 6.3.2.14). Catalysed by bifunctional isochorismate lyase / aryl carrier protein: A8O29_016590; enterobactin synthetase component D / holo-[acyl-carrier protein] synthase: entD (A8O29_016655); 2,3-dihydroxybenzoate---[aryl-carrier protein] ligase: entE (A8O29_016595); L-serine---[L-seryl-carrier protein] ligase: entF (A8O29_016635).

Other genes on the map:
* entH (A8O29_016580): proofreading thioesterase EntH [K24147]
